L-valine biosynthesis in Diacronema lutheri

Class: Amino-acid biosynthesis. Proteins placed by automatic annotation (unreviewed entries).

Sub-pathway: L-valine from pyruvate
Step 1 of 4: acetolactate synthase (EC 2.2.1.6). Genes: KFE25_003444 (A0A8J5X9P6), KFE25_012204 (A0A8J6C707), KFE25_011516 (A0A8J6C8M9)
  2 pyruvate + H(+) = (2S)-2-acetolactate + CO2 [RHEA:25249]
Step 3 of 4: dihydroxy-acid dehydratase (EC 4.2.1.9). Genes: KFE25_001607 (A0A7R9UY10)
  (2R)-2,3-dihydroxy-3-methylbutanoate = 3-methyl-2-oxobutanoate + H2O [RHEA:24809]
  (2R,3R)-2,3-dihydroxy-3-methylpentanoate = (S)-3-methyl-2-oxopentanoate + H2O [RHEA:27694]

Not placed at a step:
Other members. Genes: KFE25_010085 (A0A8J5XMU4)
